# RNA processing > pre-mRNA splicing > U2-type-intron-specific major spliceosome > U4/U6 small nuclear ribonucleoprotein particle (snRNP) > protein factor (PRPF3)

Organism: Secale cereale
Source: MapMan bin assignment (PLAZA 5.0)

Genes assigned to this bin (3):
- GWHGASIY021906
- GWHGASIY021908
- GWHGASIY025709

Identifier: 16.2.1.3.1
Parent bin: RNA processing > pre-mRNA splicing > U2-type-intron-specific major spliceosome > U4/U6 small nuclear ribonucleoprotein particle (snRNP)
